Propanoate degradation in Dactylococcopsis salina PCC 8305

Class: Organic acid metabolism. Proteins placed by automatic annotation (unreviewed entries).

Member: aconitate hydratase (EC 4.2.1.3); 2-methylisocitrate dehydratase (EC 4.2.1.99). Genes: Dacsa_3345 (K9YZW4)
  citrate = D-threo-isocitrate [RHEA:10336]
  (2S,3R)-3-hydroxybutane-1,2,3-tricarboxylate = 2-methyl-cis-aconitate + H2O [RHEA:17941]
